# Lipid metabolism > lipid droplet-associated activities > lipid droplet structural protein (OLEOSIN/OLO)

Organism: Zea mays
Source: MapMan bin assignment (PLAZA 5.0)

Genes assigned to this bin (7):
- LOC100280608 (oleosin 16 kDa)
- Zm00001eb344420
- LOC100280859 (OLE-5)
- LOC100280594 (oleosin 18 kDa)
- LOC100286327 (uncharacterized LOC100286327)
- Zm00001eb216880
- LOC542263 (oleosin 1)

Identifier: 5.9.2
Parent bin: Lipid metabolism > lipid droplet-associated activities
